S-adenosyl-L-methionine biosynthesis in Streptomyces sporangiiformans

Class: Amino-acid biosynthesis. Proteins placed by automatic annotation (unreviewed entries).

Sub-pathway: S-adenosyl-L-methionine from L-methionine
Step 1 of 1: methionine adenosyltransferase (EC 2.5.1.6). Genes: metK (FGD71_024555, A0A505DB64)
  L-methionine + ATP + H2O = S-adenosyl-L-methionine + phosphate + diphosphate [RHEA:21080]
